L-histidine biosynthesis in Ananas comosus

Class: Amino-acid biosynthesis. Proteins placed by automatic annotation (unreviewed entries).

Sub-pathway: L-histidine from 5-phospho-alpha-D-ribose 1-diphosphate
Step 1 of 9: ATP phosphoribosyltransferase (EC 2.4.2.17). Genes: LOC109714454 (A0A6P5FNL6)
  1-(5-phospho-beta-D-ribosyl)-ATP + diphosphate = 5-phospho-alpha-D-ribose 1-diphosphate + ATP [RHEA:18473]
Step 3 of 9: phosphoribosyl-AMP cyclohydrolase (EC 3.5.4.19). Genes: LOC109725854 (A0A6P5GYQ4)
  1-(5-phospho-beta-D-ribosyl)-5'-AMP + H2O = 1-(5-phospho-beta-D-ribosyl)-5-[(5-phospho-beta-D-ribosylamino)methylideneamino]imidazole-4-carboxamide [RHEA:20049]
Step 3 of 9: phosphoribosyl-AMP cyclohydrolase (EC 3.5.4.19); phosphoribosyl-ATP diphosphatase (EC 3.6.1.31). Genes: LOC109725854 (A0A6P5GSD0)
  1-(5-phospho-beta-D-ribosyl)-5'-AMP + H2O = 1-(5-phospho-beta-D-ribosyl)-5-[(5-phospho-beta-D-ribosylamino)methylideneamino]imidazole-4-carboxamide [RHEA:20049]
  1-(5-phospho-beta-D-ribosyl)-ATP + H2O = 1-(5-phospho-beta-D-ribosyl)-5'-AMP + diphosphate + H(+) [RHEA:22828]
Step 4 of 9: 1-(5-phosphoribosyl)-5-[(5-phosphoribosylamino)methylideneamino]imidazole-4-carboxamide isomerase (EC 5.3.1.16). Genes: LOC109706465 (A0A199VSC5), LOC109720579 (A0A6P5GDD7)
  1-(5-phospho-beta-D-ribosyl)-5-[(5-phospho-beta-D-ribosylamino)methylideneamino]imidazole-4-carboxamide = 5-[(5-phospho-1-deoxy-D-ribulos-1-ylimino)methylamino]-1-(5-phospho-beta-D-ribosyl)imidazole-4-carboxamide [RHEA:15469]
Step 5 of 9: imidazole glycerol-phosphate synthase (EC 4.3.2.10); glutaminase (EC 3.5.1.2). Genes: LOC109714249 (A0A6P5FDQ0)
  5-[(5-phospho-1-deoxy-D-ribulos-1-ylimino)methylamino]-1-(5-phospho-beta-D-ribosyl)imidazole-4-carboxamide + L-glutamine = D-erythro-1-(imidazol-4-yl)glycerol 3-phosphate + 5-amino-1-(5-phospho-beta-D-ribosyl)imidazole-4-carboxamide + L-glutamate + H(+) [RHEA:24793]
  L-glutamine + H2O = L-glutamate + NH4(+) [RHEA:15889]
Step 6 of 9: imidazoleglycerol-phosphate dehydratase (EC 4.2.1.19). Genes: LOC109719880 (A0A6P5G390)
  D-erythro-1-(imidazol-4-yl)glycerol 3-phosphate = 3-(imidazol-4-yl)-2-oxopropyl phosphate + H2O [RHEA:11040]
Step 8 of 9: histidinol-phosphatase (EC 3.1.3.15). Genes: LOC109708857 (A0A6P5ERI1)
  L-histidinol phosphate + H2O = L-histidinol + phosphate [RHEA:14465]
Step 9 of 9: histidinol dehydrogenase (EC 1.1.1.23). Genes: LOC109715805 (A0A6P5FLP2)
  L-histidinol + 2 NAD(+) + H2O = L-histidine + 2 NADH + 3 H(+) [RHEA:20641]
